Cofactor and Prosthetic Group Biosynthesis in Herpetosiphon geysericola DSM 7119
Subsystem of EMBL GEMs Herpetosiphon geysericola DSM 7119, a genome-scale metabolic model of Herpetosiphon geysericola DSM 7119. It holds 109 reactions and 92 genes.
The model file names no subsystems; reactions are grouped by the subsystem or pathway that their identifiers have in BiGG, VMH, KEGG or MetaCyc, so a group may be only a fragment of its pathway.

- 4-Hydroxy-L-threonine + ATP -> ADP + H+ + O-Phospho-4-hydroxy-L-threonine in the cytosol. 4-Hydroxy-L-threonine kinase (EC 2.7.1), no gene assigned.
- L-Glutamate + 2-Oxo-3-hydroxy-4-phosphobutanoate <-> 2-Oxoglutarate + O-Phospho-4-hydroxy-L-threonine in the cytosol. O-Phospho-4-hydroxy-L-threonine:2-oxoglutarate aminotransferase (EC 2.6.1.52), encoded by WP_054534424.1.
- Chorismate + L-Glutamine -> 4-amino-4-deoxychorismate + L-Glutamate in the cytosol. 4-amino-4-deoxychorismate synthase (EC 2.6.1.85), encoded by WP_054534109.1.
- 4-amino-4-deoxychorismate -> 4-Aminobenzoate + H+ + Pyruvate in the cytosol. 4-aminobenzoate synthase (EC 4.1.3.38), encoded by WP_054534109.1 or WP_083469950.1.
- 4-Aminobenzoate + 6-hydroxymethyl-dihydropterin pyrophosphate -> Dihydropteroate + Diphosphate in the cytosol. Dihydropteroate synthase (EC 2.5.1.15), encoded by WP_083469791.1.
- ATP + Dihydropteroate + L-Glutamate -> ADP + 7,8-Dihydrofolate + H+ + Phosphate in the cytosol. Dihydrofolate synthase (EC 6.3.2.17), encoded by WP_054535322.1 or WP_083469791.1.
- 7,8-Dihydrofolate + H+ + NADPH <-> NADP+ + 5,6,7,8-Tetrahydrofolate in the cytosol. Dihydrofolate reductase (EC 1.5.1.3), no gene assigned.
- ATP + L-Glutamate + TRNA (Glu) -> AMP + L-Glutamyl-tRNA(Glu) + Diphosphate in the cytosol. Glutamyl-tRNA synthetase (EC 6.1.1.24), encoded by WP_054537012.1.
- L-Glutamyl-tRNA(Glu) + H+ + NADPH -> L-Glutamate 1-semialdehyde + NADP+ + TRNA (Glu) in the cytosol. Glutamyl-tRNA reductase (EC 1.2.1.70), encoded by WP_054534884.1.
- L-Glutamate 1-semialdehyde <-> 5-Amino-4-oxopentanoate in the cytosol. Glutamate-1-semialdehyde aminotransferase (EC 5.4.3.8), encoded by WP_054534069.1 or WP_083469888.1.
- 2 5-Amino-4-oxopentanoate -> H+ + 2 H2O + Porphobilinogen in the cytosol. Porphobilinogen synthase (EC 4.2.1.24), encoded by WP_054534878.1.
- H2O + 4 Porphobilinogen -> Hydroxymethylbilane + 4 Ammonium in the cytosol. Hydroxymethylbilane synthase (EC 4.3.1.8), encoded by WP_054534880.1.
- Hydroxymethylbilane -> H2O + Uroporphyrinogen III in the cytosol. Uroporphyrinogen-III synthase (EC 4.2.1.75), encoded by WP_054533840.1 or WP_054534879.1 or WP_083469838.1.
- 2 S-Adenosyl-L-methionine + Uroporphyrinogen III -> 2 S-Adenosyl-L-homocysteine + Dihydrosirohydrochlorin + H+ in the cytosol. Uroporphyrinogen methyltransferase (EC 2.1.1.107), encoded by WP_054533840.1 or WP_054533841.1.
- Dihydrosirohydrochlorin + NAD+ -> H+ + NADH + Sirohydrochlorin in the cytosol. Sirohydrochlorin dehydrogenase (NAD) (EC 1.3.1.76), encoded by WP_054533841.1.
- Fe2+ + Sirohydrochlorin -> 3 H+ + Siroheme in the cytosol. Sirohydrochlorin ferrochelatase (EC 4.99.1.4), encoded by WP_054533841.1.
- 4 H+ + Uroporphyrinogen III -> 4 CO2 + Coproporphyrinogen III in the cytosol. Uroporphyrinogen decarboxylase (uroporphyrinogen III) (EC 4.1.1.37), encoded by WP_054534882.1.
- Coproporphyrinogen III + 2 H+ + O2 -> 2 CO2 + 2 H2O + Protoporphyrinogen IX in the cytosol. Coproporphyrinogen oxidase (O2 required) (EC 1.3.3.3), encoded by WP_054533587.1.
- 1.5 O2 + Protoporphyrinogen IX -> 3 H2O + Protoporphyrin in the cytosol. Protoporphyrinogen oxidase (aerobic) (EC 1.3.3.4), encoded by WP_054532938.1 or WP_054535699.1 or WP_083470101.1.
- Fe2+ + Protoporphyrin -> 2 H+ + Protoheme in the cytosol. Ferrochelatase (EC 4.99.1.1), encoded by WP_054534881.1.
- Farnesyl diphosphate + H2O + Protoheme -> Heme O + Diphosphate in the cytosol. Heme O synthase (EC 2.5.1.-), encoded by WP_083469999.1.
- 2 S-Adenosyl-L-methionine + Coproporphyrinogen III -> 2 CO2 + 2 5'-Deoxyadenosine + 2 L-Methionine + Protoporphyrinogen IX in the cytosol. Oxygen Independent coproporphyrinogen-III oxidase (EC 1.3.99.22), encoded by WP_054533167.1.
- 5'-Deoxyadenosine + H2O -> 5'-deoxyribose + Adenine in the cytosol. 5'-deoxyadenosine nuclosidase, no gene assigned.
- L-Aspartate + H+ -> Beta-Alanine + CO2 in the cytosol. Aspartate 1-decarboxylase (EC 4.1.1.15), encoded by WP_054537250.1.
- Beta-Alanine + ATP + (R)-Pantoate -> AMP + H+ + (R)-Pantothenate + Diphosphate in the cytosol. Pantothenate synthase (EC 6.3.2.1), encoded by WP_054534989.1.
- ATP + (R)-Pantothenate -> D-4'-Phosphopantothenate + ADP + H+ in the cytosol. Pantothenate kinase (EC 2.7.1.33), encoded by WP_054533392.1 or WP_054536247.1.
- D-4'-Phosphopantothenate + CTP + L-Cysteine -> N-((R)-4-Phosphopantothenoyl)-L-cysteine + CMP + H+ + Diphosphate in the cytosol. Phosphopantothenate-cysteine ligase (EC 6.3.2.5), encoded by WP_054536569.1.
- N-((R)-4-Phosphopantothenoyl)-L-cysteine + H+ -> CO2 + Pantetheine 4'-phosphate in the cytosol. Phosphopantothenoylcysteine decarboxylase (EC 4.1.1.36), encoded by WP_054536569.1.
- ATP + H+ + Pantetheine 4'-phosphate -> Dephospho-CoA + Diphosphate in the cytosol. Pantetheine-phosphate adenylyltransferase (EC 2.7.7.3), encoded by WP_054537027.1.
- ATP + Dephospho-CoA -> ADP + CoA + H+ in the cytosol. Dephospho-CoA kinase (EC 2.7.1.24), encoded by WP_083469806.1.
- L-Aspartate + Ubiquinone-8 -> H+ + Iminoaspartate + Ubiquinol-8 in the cytosol. L-aspartate oxidase, encoded by WP_054532490.1 or WP_054533901.1.
- Dihydroxyacetone phosphate + Iminoaspartate -> 2 H2O + Phosphate + Quinolinate in the cytosol. Quinolinate synthase (EC 2.5.1.72), encoded by WP_054537514.1.
- 2 H+ + 5-Phospho-alpha-D-ribose 1-diphosphate + Quinolinate -> CO2 + Nicotinate D-ribonucleotide + Diphosphate in the cytosol. Nicotinate-nucleotide diphosphorylase (carboxylating) (EC 2.4.2.19), encoded by WP_054535351.1.
- L-Aspartate + Menaquinone 8 -> H+ + Iminoaspartate + Menaquinol 8 in the cytosol. L-aspartate oxidase, encoded by WP_054532490.1 or WP_054533901.1.
- L-Aspartate + Fumarate -> H+ + Iminoaspartate + Succinate in the cytosol. L-aspartate oxidase (EC 1.5.99), encoded by WP_054532490.1 or WP_054533901.1.
- L-Aspartate + O2 -> H+ + Hydrogen peroxide + Iminoaspartate in the cytosol. L-aspartate oxidase (EC 1.4.3.16), encoded by WP_054532490.1 or WP_054533901.1.
- Dethiobiotin + 2 Sulfur <-> Biotin + Hydrogen sulfide in the cytosol. Biotin synthase (EC 2.8.1.6), no gene assigned.
- Chorismate -> 4-Hydroxybenzoate + Pyruvate in the cytosol. Chorismate pyruvate lyase (EC 4.1.3.40), no gene assigned.
- 4-Hydroxybenzoate + All-trans-Octaprenyl diphosphate -> 3-Octaprenyl-4-hydroxybenzoate + Diphosphate in the cytosol. Hydroxybenzoate octaprenyltransferase (EC 2.5.1.39), encoded by WP_083469642.1.
- 3-Octaprenyl-4-hydroxybenzoate + H+ -> 2-Octaprenylphenol + CO2 in the cytosol. Octaprenyl-hydroxybenzoate decarboxylase (EC 4.1.1.98), encoded by WP_054536194.1 or WP_083469919.1.
- 2-Octaprenylphenol + 0.5 O2 -> 2-Octaprenyl-6-hydroxyphenol in the cytosol. 2-Octaprenylphenol hydroxylase, encoded by WP_054536442.1.
- D-Ribulose 5-phosphate -> 3,4-dihydroxy-2-butanone 4-phosphate + Formate + H+ in the cytosol. 3,4-Dihydroxy-2-butanone-4-phosphate synthase (EC 4.1.99.12), encoded by WP_054537459.1.
- 4-(1-D-Ribitylamino)-5-aminouracil + 3,4-dihydroxy-2-butanone 4-phosphate -> 6,7-Dimethyl-8-(1-D-ribityl)lumazine + 2 H2O + Phosphate in the cytosol. Riboflavin synthase (EC 2.5.1.78), encoded by WP_054533245.1 or (WP_054533245.1 and WP_054537461.1).
- 2 6,7-Dimethyl-8-(1-D-ribityl)lumazine -> 4-(1-D-Ribitylamino)-5-aminouracil + Riboflavin in the cytosol. Riboflavin synthase (EC 2.5.1.9), encoded by WP_054533245.1 or WP_054537461.1 or (WP_054533245.1 and WP_054537461.1).
- ATP + Riboflavin -> ADP + FMN + H+ in the cytosol. Riboflavin kinase (EC 2.7.1.26), encoded by WP_054534760.1 or WP_054536836.1.
- ATP + FMN + H+ -> FAD + Diphosphate in the cytosol. FMN adenylyltransferase (EC 2.7.7.2), encoded by WP_054536836.1.
- FMN + H+ + NADH -> Reduced FMN + NAD+ in the cytosol. FMN reductase (EC 1.5.1.42), encoded by WP_054533096.1 or WP_054534261.1 or WP_054535153.1.
- FMN + H+ + NADPH -> Reduced FMN + NADP+ in the cytosol. FMN reductase (EC 1.5.1.39), encoded by WP_054533096.1 or WP_054534261.1 or WP_083469695.1.
- D-Erythrose 4-phosphate + H2O + NAD+ <-> 4-Phospho-D-erythronate + 2 H+ + NADH in the cytosol. Erythrose 4-phosphate dehydrogenase (EC 1.2.1.72), encoded by WP_054534674.1.
- 4-Phospho-D-erythronate + NAD+ <-> H+ + NADH + 2-Oxo-3-hydroxy-4-phosphobutanoate in the cytosol. Erythronate 4-phosphate (4per) dehydrogenase (EC 1.1.1.290), no gene assigned.
- FAD + H+ + NADH -> FADH2 + NAD+ in the cytosol. FAD reductase (EC 1.5.1.45), encoded by WP_054535930.1.
- ATP + GDP -> AMP + H+ + Guanosine 3',5'-bis(diphosphate) in the cytosol. GDP diphosphokinase (EC 2.7.6.5), encoded by WP_054536099.1.
- H2O + Guanosine 3',5'-bis(diphosphate) -> GDP + Diphosphate in the cytosol. Guanosine-3',5'-bis(diphosphate) 3'-diphosphatase (EC 3.1.7.2), encoded by WP_054533432.1.
- Oxidized glutathione + H+ + NADPH <-> 2 Reduced glutathione + NADP+ in the cytosol. Glutathione oxidoreductase (EC 1.8.1.7), encoded by WP_054533449.1.
- GTP + H2O -> 2-Amino-4-hydroxy-6-(erythro-1,2,3-trihydroxypropyl)dihydropteridine triphosphate + Formate + H+ in the cytosol. GTP cyclohydrolase I (EC 3.5.4.16), encoded by WP_054536734.1.
- 2-Amino-4-hydroxy-6-(erythro-1,2,3-trihydroxypropyl)dihydropteridine triphosphate + H2O -> Dihydroneopterin monophosphate + H+ + Diphosphate in the cytosol. Dihydroneopterin triphosphate pyrophosphatase (EC 3.6.1.67), encoded by WP_054533335.1 or WP_083469875.1.
- Dihydroneopterin monophosphate + H2O -> Dihydroneopterin + Phosphate in the cytosol. Dihydroneopterin monophosphate dephosphorylase (EC 3.6.1.-), encoded by WP_054532615.1 or WP_054535554.1 or WP_083469875.1.
- Dihydroneopterin <-> 6-hydroxymethyl dihydropterin + Glycolaldehyde in the cytosol. Dihydroneopterin aldolase reversible (EC 4.1.2.25), encoded by WP_054532892.1.
- 6-hydroxymethyl dihydropterin + ATP -> 6-hydroxymethyl-dihydropterin pyrophosphate + AMP + H+ in the cytosol. 6-hydroxymethyl-dihydropterin pyrophosphokinase (EC 2.7.6.3), no gene assigned.
- GTP + 3 H2O -> 2,5-Diamino-6-(ribosylamino)-4-(3H)-pyrimidinone 5'-phosphate + Formate + 2 H+ + Diphosphate in the cytosol. GTP cyclohydrolase II (25drapp) (EC 3.5.4.25), encoded by WP_054537459.1.
- 2,5-Diamino-6-(ribosylamino)-4-(3H)-pyrimidinone 5'-phosphate + H+ + H2O -> 5-Amino-6-(5'-phosphoribosylamino)uracil + Ammonium in the cytosol. Diaminohydroxyphosphoribosylaminopryrimidine deaminase (25drapp) (EC 3.5.4.26), encoded by WP_054533111.1.
- 5-Amino-6-(5'-phosphoribosylamino)uracil + H+ + NADPH -> 5-Amino-6-(5'-phosphoribitylamino)uracil + NADP+ in the cytosol. 5-amino-6-(5-phosphoribosylamino)uracil reductase (EC 1.1.1.193), encoded by WP_054533111.1.
- 5-Amino-6-(5'-phosphoribitylamino)uracil + H2O -> 4-(1-D-Ribitylamino)-5-aminouracil + Phosphate in the cytosol. Pyrimidine phosphatase (EC 3.1.3.-), no gene assigned.
- ATP + GTP -> AMP + Guanosine 3'-diphosphate 5'-triphosphate + H+ in the cytosol. GTP diphosphokinase (EC 2.7.6.5), encoded by WP_054536099.1.
- Guanosine 3'-diphosphate 5'-triphosphate + H2O -> GTP + Diphosphate in the cytosol. Guanosine 3'-diphosphate 5'-triphosphate 3'-diphosphatase (EC 3.1.7.2), encoded by WP_054533432.1.
- Chorismate <-> Isochorismate in the cytosol. Isochorismate synthase (EC 5.4.4.2), encoded by WP_054533270.1.
- H2O + Isochorismate -> 2,3-Dihydro-2,3-dihydroxybenzoate + Pyruvate in the cytosol. Isochorismatase (EC 3.3.2.1), encoded by WP_054533272.1.
- 2,3-Dihydro-2,3-dihydroxybenzoate + NAD+ <-> 2,3-Dihydroxybenzoate + H+ + NADH in the cytosol. 2,3-dihydro-2,3-dihydroxybenzoate dehydrogenase (EC 1.3.1.28), encoded by WP_054532762.1 or WP_054533288.1.
- 2,3-Dihydroxybenzoate + ATP + H+ -> (2,3-Dihydroxybenzoyl)adenylate + Diphosphate in the cytosol. 2,3-dihydroxybenzoate adenylate synthase (EC 2.7.7.58), encoded by WP_054533271.1.
- 3 (2,3-Dihydroxybenzoyl)adenylate + 3 L-seryl-AMP -> 6 AMP + Enterochelin + 9 H+ in the cytosol. Enterochelin synthase, encoded by WP_083470040.1.
- Isopentenyl diphosphate <-> Dimethylallyl diphosphate in the cytosol. Isopentenyl-diphosphate D-isomerase (EC 5.3.3.2), encoded by WP_054534690.1.
- Dimethylallyl diphosphate + Isopentenyl diphosphate -> Geranyl diphosphate + Diphosphate in the cytosol. Dimethylallyltranstransferase (EC 2.5.1.1), encoded by WP_054532517.1 or WP_054534813.1.
- Geranyl diphosphate + Isopentenyl diphosphate -> Farnesyl diphosphate + Diphosphate in the cytosol. Geranyltranstransferase (EC 2.5.1.10), encoded by WP_054532517.1 or WP_054534245.1.
- Farnesyl diphosphate + 5 Isopentenyl diphosphate -> All-trans-Octaprenyl diphosphate + 5 Diphosphate in the cytosol. Octaprenyl pyrophosphate synthase (EC 2.5.1.90), encoded by WP_054532517.1.
- 1,4-Dihydroxy-2-naphthoate + All-trans-Octaprenyl diphosphate -> 2-Demethylmenaquinone 8 + CO2 + H+ + Diphosphate in the cytosol. 1,4-dihydroxy-2-naphthoate octaprenyltransferase, no gene assigned.
- Farnesyl diphosphate + 8 Isopentenyl diphosphate -> 8 Diphosphate + Undecaprenyl diphosphate in the cytosol. Undecaprenyl diphosphate synthase (EC 2.5.1, 2.5.1.31, 2.5.1.), encoded by WP_054536776.1.
- H+ + Octanoyl-ACP (n-C8:0ACP) -> Acyl carrier protein + Octanoate (protein bound) in the cytosol. Lipoyl(octanoyl) transferase, encoded by WP_054532421.1.
- [4Fe-4S] iron-sulfur cluster + 2 S-Adenosyl-L-methionine + H+ + NAD+ + Octanoate (protein bound) -> [2Fe-2S] iron-sulfur cluster + 2 5'-Deoxyadenosine + 2 Fe2+ + Lipoate (protein bound) + 2 L-Methionine + NADH in the cytosol. Lipoate synthase, encoded by WP_054534176.1.
- [2Fe-2S] iron-sulfur cluster + S-Adenosyl-L-methionine + Dethiobiotin -> [2Fe-1S] desulfurated iron-sulfur cluster + Biotin + 5'-Deoxyadenosine + H+ + L-Methionine in the cytosol. Biotin synthase, no gene assigned.
- [2Fe-1S] desulfurated iron-sulfur cluster + IscS with bound sulfur + IscU scaffold protein -> 4 H+ + IscS sulfur acceptor protein + IscU with bound [2Fe-2S] cluster in the cytosol. ISC [2Fe-2S] regeneration, encoded by WP_012187967.1 and WP_054535663.1.
- L-Cysteine + IscS sulfur acceptor protein -> L-Alanine + IscS with bound sulfur in the cytosol. ISC Cysteine desulfuration, encoded by WP_054535663.1.
- L-Alanine + Pyridoxal 5'-phosphate -> Pyridoxamine 5'-phosphate + Pyruvate in the cytosol. Alanine transaminase, encoded by WP_054533001.1.
- H2O + Pyridoxamine 5'-phosphate -> Phosphate + Pyridoxamine in the cytosol. Hypothetical enyme (EC 3.1.3.74), encoded by WP_054534160.1 or WP_054535054.1.
- ATP + Pyridoxamine -> ADP + H+ + Pyridoxamine 5'-phosphate in the cytosol. Pyridoxamine kinase (EC 2.7.1.35), no gene assigned.
- H2O + O2 + Pyridoxamine 5'-phosphate -> Hydrogen peroxide + Ammonium + Pyridoxal 5'-phosphate in the cytosol. Pyridoxamine 5'-phosphate oxidase (EC 1.4.3.5), encoded by WP_054534742.1.
- D-Alanine + Pyridoxal 5'-phosphate -> Pyridoxamine 5'-phosphate + Pyruvate in the cytosol. D-alanine transaminase, encoded by WP_054533001.1.
- FADH2 + 2 Fe2+ + 2 IscS with bound sulfur + IscU with bound [2Fe-2S] cluster -> FAD + 6 H+ + 2 IscS sulfur acceptor protein + IscU with two bound [2Fe-2S] clusters in the cytosol. ISC [2Fe-2S] Synthesis II, encoded by WP_012187967.1 and WP_054535663.1.
- FADH2 + 2 H+ + IscU with two bound [2Fe-2S] clusters -> FAD + IscU with bound [4Fe-4S] cluster in the cytosol. ISC [4Fe-4S] Reduction, encoded by WP_012187967.1 or (WP_012187967.1 and WP_054535663.1).
- 4 H+ + IscU with bound [4Fe-4S] cluster -> [4Fe-4S] iron-sulfur cluster + IscU scaffold protein in the cytosol. ISC [4Fe-4S] Transfer, encoded by WP_012187967.1 and WP_054535663.1.
- 4 H+ + IscU with bound [2Fe-2S] cluster -> [2Fe-2S] iron-sulfur cluster + IscU scaffold protein in the cytosol. ISC [2Fe-2S] Transfer, encoded by WP_012187967.1 and WP_054535663.1.
- 3-Methyl-2-oxobutanoate + H2O + 5,10-Methylenetetrahydrofolate -> 2-Dehydropantoate + 5,6,7,8-Tetrahydrofolate in the cytosol. 3-methyl-2-oxobutanoate hydroxymethyltransferase (EC 2.1.2.11), encoded by WP_054535053.1.
- 2-Dehydropantoate + H+ + NADPH -> NADP+ + (R)-Pantoate in the cytosol. 2-dehydropantoate 2-reductase (EC 1.1.1.169), encoded by WP_054532917.1.
- H2O + NAD+ -> AMP + 2 H+ + NMN in the cytosol. NAD diphosphatase (EC 3.6.1.9), encoded by WP_054533413.1.
- ATP + H+ + NMN -> NAD+ + Diphosphate in the cytosol. Nicotinamide-nucleotide adenylyltransferase (EC 2.7.7.18), encoded by WP_054532489.1 or WP_054535218.1.
- ATP + NAD+ -> ADP + H+ + NADP+ in the cytosol. NAD kinase (EC 2.7.1.23), encoded by WP_054533008.1.
- ATP + Deamino-NAD+ + Ammonium -> AMP + H+ + NAD+ + Diphosphate in the cytosol. NAD synthase (nh3) (EC 6.3.1.5), no gene assigned.
- H2O + Nicotinamide -> Nicotinate + Ammonium in the cytosol. Nicotinamidase (EC 3.5.1.19), encoded by WP_054533497.1.
- ATP + H2O + Nicotinate + 5-Phospho-alpha-D-ribose 1-diphosphate -> ADP + Nicotinate D-ribonucleotide + Phosphate + Diphosphate in the cytosol. Nicotinic acid mononucleotide pyrophosphorylase (EC 6.3.4.21), encoded by WP_054535043.1.
- ATP + H+ + Octanoate (n-C8:0) -> AMP + Octanoate (protein bound) + Diphosphate in the cytosol. Octanoate non-lipoylated apo domain ligase, encoded by WP_054534198.1.
- ATP + N Ribosylnicotinamide C11H15N2O5 -> ADP + H+ + NMN in the cytosol. Ribosylnicotinamide kinase (EC 2.7.1.22), encoded by WP_054535218.1 or WP_054535533.1.
- ATP + H+ + L-Serine <-> Diphosphate + L-seryl-AMP in the cytosol. (L-seryl)adenylate synthase, encoded by WP_054533273.1.
- 2-Succinyl-6-hydroxy-2,4-cyclohexadiene-1-carboxylate -> H2O + O-Succinylbenzoate in the cytosol. O-succinylbenzoate-CoA synthase (EC 4.2.1.113), no gene assigned.
- ATP + CoA + O-Succinylbenzoate -> AMP + Diphosphate + O-Succinylbenzoyl-CoA in the cytosol. O-succinylbenzoate-CoA ligase (EC 6.2.1.26), encoded by WP_054535887.1.
- ATP + Thiamin -> ADP + H+ + Thiamin monophosphate in the cytosol. Thiamine kinase (EC 2.7.1.89), no gene assigned.
- ATP + Thiamin monophosphate -> ADP + Thiamine diphosphate in the cytosol. Thiamine-phosphate kinase (EC 2.7.4.16), no gene assigned.
- H2O + Thiamine diphosphate -> H+ + Phosphate + Thiamin monophosphate in the cytosol. Thiamin pyrophosphatase (EC 3.6.1.15), encoded by WP_054534769.1.
- O2 + Pyridoxine 5'-phosphate -> Hydrogen peroxide + Pyridoxal 5'-phosphate in the cytosol. Pyridoxine 5'-phosphate oxidase (EC 1.4.3.5), encoded by WP_054534742.1.
- H2O + Pyridoxine 5'-phosphate -> Phosphate + Pyridoxine in the cytosol. Pyridoxine 5-phosphate phosphatase (EC 3.1.3.74), encoded by WP_054534160.1 or WP_054535054.1 or WP_054536046.1.
- ATP + Pyridoxine -> ADP + H+ + Pyridoxine 5'-phosphate in the cytosol. Pyridoxine kinase (EC 2.7.1.35), no gene assigned.

Genes: WP_054534109.1, WP_083469950.1, WP_054533001.1, WP_054533111.1, WP_054537250.1, WP_054532490.1, WP_054533901.1, WP_054533587.1, WP_054533167.1, WP_054537459.1, WP_054532762.1, WP_054533288.1, WP_054533271.1, WP_054535322.1, WP_083469791.1, WP_054532892.1, WP_054532517.1, WP_054534813.1, WP_054532615.1, WP_054535554.1, WP_083469875.1, WP_054533335.1, WP_083469806.1, WP_054532917.1, WP_054534674.1, WP_083470040.1, WP_054535930.1, WP_054534881.1, WP_054536836.1, WP_054533096.1, WP_054534261.1, WP_054535153.1, WP_083469695.1, WP_054534069.1, WP_083469888.1, WP_054536099.1, WP_054533432.1, WP_054534884.1, WP_054537012.1, WP_054534245.1, WP_054533449.1, WP_054536734.1, WP_083469642.1, WP_083469999.1, WP_054534880.1, WP_054534160.1, WP_054535054.1, WP_012187967.1, WP_054535663.1, WP_054533270.1, WP_054533272.1, WP_054534690.1, WP_054532421.1, WP_054534176.1, WP_054535053.1, WP_054533413.1, WP_054533008.1, WP_054535043.1, WP_054532489.1, WP_054535218.1, WP_054533497.1, WP_054535351.1, WP_054534198.1, WP_054534424.1, WP_054536194.1, WP_083469919.1, WP_054536442.1, WP_054534989.1, WP_054534742.1, WP_054536046.1, WP_054533392.1, WP_054536247.1, WP_054534878.1, WP_054536569.1, WP_054532938.1, WP_054535699.1, WP_083470101.1, WP_054537027.1, WP_054537514.1, WP_054534760.1, WP_054533245.1, WP_054537461.1, WP_054535533.1, WP_054533273.1, WP_054533841.1, WP_054535887.1, WP_054534769.1, WP_054536776.1, WP_054533840.1, WP_054534879.1, WP_083469838.1, WP_054534882.1